Organism: Pedobacter yonginensis. Proteins placed by automatic annotation (unreviewed entries).

Sub-pathway: dimethylallyl diphosphate from (2E)-4-hydroxy-3-methylbutenyl diphosphate
Step 1 of 1: 4-hydroxy-3-methylbut-2-enyl diphosphate reductase (EC 1.17.7.4). Genes: ispH (DHW03_06965, A0A317EKZ8)
  dimethylallyl diphosphate + 2 oxidized [2Fe-2S]-[ferredoxin] + H2O = (2E)-4-hydroxy-3-methylbut-2-enyl diphosphate + 2 reduced [2Fe-2S]-[ferredoxin] + 2 H(+) [RHEA:24825]
  isopentenyl diphosphate + 2 oxidized [2Fe-2S]-[ferredoxin] + H2O = (2E)-4-hydroxy-3-methylbut-2-enyl diphosphate + 2 reduced [2Fe-2S]-[ferredoxin] + 2 H(+) [RHEA:24488]

Not placed at a step:
Other members. Genes: DHW03_04745 (A0A317ESS4)

Pathway: dimethylallyl diphosphate biosynthesis (isoprenoid biosynthesis) in Pedobacter yonginensis.
